Iron-sulfur cluster biosynthesis in Anaerobranca gottschalkii DSM 13577

Class: Cofactor biosynthesis. Proteins placed by automatic annotation (unreviewed entries).

Member: cysteine desulfurase (EC 2.8.1.7). Genes: iscS (SAMN03080614_104313, A0A1I0BM93)
  (sulfur carrier)-H + L-cysteine = (sulfur carrier)-SH + L-alanine [RHEA:43892]
